Folate transport and metabolism - Streptomyces pactum
KEGG pathway spac04981
Organism: Streptomyces pactum (Prokaryotes > Bacteria > Actinomycetota > Streptomyces)
Genes are placed on KEGG's reference pathway by orthology. The organism may not use every step.
Class: Organismal Systems > Digestive system

Genes
  B1H29_21550: 5-formyltetrahydrofolate cyclo-ligase [K01934; EC 6.3.3.2]
  B1H29_11285: serine hydroxymethyltransferase [K00600; EC 2.1.2.1]
  B1H29_11905: serine hydroxymethyltransferase [K00600; EC 2.1.2.1]
  B1H29_14270: serine hydroxymethyltransferase [K00600; EC 2.1.2.1]
  B1H29_07745: homocysteine S-methyltransferase [K00547; EC 2.1.1.10]
  B1H29_29285: methionine synthase [K00548; EC 2.1.1.13]
